Organism: Schrenkiella parvula
Source: MapMan bin assignment (PLAZA 5.0)

Genes assigned to this bin (4):
Sp5g29480, Sp6g07740, Sp5g26730, Sp1g29350

MapMan bin: Lipid metabolism > glycerolipid biosynthesis > phosphatidylcholine > choline homeostasis > choline kinase
Identifier: 5.2.5.5.2
Parent bin: Lipid metabolism > glycerolipid biosynthesis > phosphatidylcholine > choline homeostasis
